2487074.3 (emmamglass/ProbioticsAndWomensHealth): Exchange and demand reactions
Organism: Kaistella daneshvariae
48 reactions.

Boundary reactions, extracellular, both ways: L-Tryptophan; Deoxyadenosine; methanesulfonate; L-Tyrosine; L-Proline; Ca2+; PAN; Citrate; Na+; N-Carbamoyl-L-aspartate; Nitrate; L-Methionine; Deoxycytidine; Nitrite; Riboflavin; L-Phenylalanine; Co2+; L-Leucine; BIOT; Pyridoxol; L-Valine; Mg; Nicotinamide; Phosphate; Mn2+; Oxaloacetate; K+; Cl-; Folate; Fe2+; Thiamin; H2O; H+; L-Alanine; L-Arginine; L-Asparagine; L-Aspartate; L-Cysteine; L-Glutamine; L-Glutamate; Glycine; L-Histidine; L-Isoleucine; L-Lysine; L-Serine; L-Threonine; D-Glucose.
Boundary reactions, cytosol, leaves the system: Biomass.